Pectin degradation in Pantoea deleyi

Class: Glycan metabolism. Proteins placed by automatic annotation (unreviewed entries).

Sub-pathway: 2-dehydro-3-deoxy-D-gluconate from pectin
Step 4 of 5: 5-dehydro-4-deoxy-D-glucuronate isomerase (EC 5.3.1.17). Genes: kduI (FJW01_09720, A0A506Q7E4)
  5-dehydro-4-deoxy-D-glucuronate = 3-deoxy-D-glycero-2,5-hexodiulosonate [RHEA:23896]
